D-gluconate degradation in Penicillium arizonense

Class: Carbohydrate acid metabolism. Proteins placed by automatic annotation (unreviewed entries).

Member: gluconokinase (EC 2.7.1.12). Genes: PENARI_c031G06617 (A0A1F5L542), PENARI_c010G05447 (A0A1F5LHD3)
  D-gluconate + ATP = 6-phospho-D-gluconate + ADP + H(+) [RHEA:19433]
